A KEGG organism pathway
Organism: Ferrimonas balearica (Prokaryotes > Bacteria > other Gammaproteobacteria > Ferrimonas)
Genes are placed on KEGG's reference pathway by orthology. The organism may not use every step.

Reaction sequence 1
1. L-Glutamate => L-Glutamyl-tRNA(Glu). tRNA(Glu) + L-Glutamate + ATP <=> L-Glutamyl-tRNA(Glu) + Diphosphate + AMP (R05578, EC 6.1.1.17). Catalysed by glutamyl-tRNA synthetase: Fbal_2571.
2. L-Glutamyl-tRNA(Glu) => (S)-4-Amino-5-oxopentanoate. L-Glutamyl-tRNA(Glu) + NADPH + H+ <=> (S)-4-Amino-5-oxopentanoate + tRNA(Glu) + NADP+ (R04109, EC 1.2.1.70). Catalysed by glutamyl-tRNA reductase: Fbal_2826.
3. (S)-4-Amino-5-oxopentanoate => 5-Aminolevulinate. 5-Aminolevulinate <=> (S)-4-Amino-5-oxopentanoate (R02272, EC 5.4.3.8). Catalysed by glutamate-1-semialdehyde 2,1-aminomutase: Fbal_3110.
4. 5-Aminolevulinate => Porphobilinogen. 2 5-Aminolevulinate <=> Porphobilinogen + 2 H2O (R00036, EC 4.2.1.24). Catalysed by porphobilinogen synthase: Fbal_3555.
5. Porphobilinogen => Hydroxymethylbilane. 4 Porphobilinogen + H2O <=> Hydroxymethylbilane + 4 Ammonia (R00084, EC 2.5.1.61). Catalysed by hydroxymethylbilane synthase: Fbal_3691.
6. Hydroxymethylbilane => Uroporphyrinogen III. Hydroxymethylbilane <=> Uroporphyrinogen III + H2O (R03165, EC 4.2.1.75). Catalysed by uroporphyrinogen-III synthase: Fbal_3690.
7. Uroporphyrinogen III => Coproporphyrinogen III. Uroporphyrinogen III <=> Coproporphyrinogen III + 4 CO2 (R03197, EC 4.1.1.37). Catalysed by uroporphyrinogen decarboxylase: Fbal_0378.
8. Coproporphyrinogen III => Protoporphyrinogen IX. Coproporphyrinogen III + Oxygen <=> Protoporphyrinogen IX + 2 CO2 + 2 H2O (R03220, EC 1.3.3.3). Catalysed by coproporphyrinogen III oxidase: Fbal_0031. Alternatively: Coproporphyrinogen III + 2 S-Adenosyl-L-methionine <=> Protoporphyrinogen IX + 2 CO2 + 2 L-Methionine + 2 5'-Deoxyadenosine (R06895, EC 1.3.98.3). Catalysed by oxygen-independent coproporphyrinogen III oxidase: Fbal_3746.
9. Protoporphyrinogen IX => Protoporphyrin. Protoporphyrinogen IX + 3 Quinone <=> Protoporphyrin + 3 Hydroquinone (R09489, EC 1.3.5.3). Catalysed by menaquinone-dependent protoporphyrinogen oxidase: Fbal_0016, Fbal_0018, Fbal_1684.
10. Protoporphyrin => Heme. Protoporphyrin + Fe2+ <=> Heme + 2 H+ (R00310, EC 4.98.1.1). Catalysed by protoporphyrin/coproporphyrin ferrochelatase: Fbal_1188.

Reaction sequence 2 (genes listed for only part of it)
1. L-Glutamyl-tRNA(Glu) => (S)-4-Amino-5-oxopentanoate. Reaction R04109 (Fbal_2826), as in step 2 of reaction sequence 1.
2. (S)-4-Amino-5-oxopentanoate => 5-Aminolevulinate. Reaction R02272 (Fbal_3110), as in step 3 of reaction sequence 1.
3. 5-Aminolevulinate => Porphobilinogen. Reaction R00036 (Fbal_3555), as in step 4 of reaction sequence 1.
4. Porphobilinogen => Hydroxymethylbilane. Reaction R00084 (Fbal_3691), as in step 5 of reaction sequence 1.
5. Hydroxymethylbilane => Uroporphyrinogen III. Reaction R03165 (Fbal_3690), as in step 6 of reaction sequence 1.
6. Uroporphyrinogen III => Precorrin 2. 2 S-Adenosyl-L-methionine + Uroporphyrinogen III <=> 2 S-Adenosyl-L-homocysteine + Precorrin 2 (R03194, EC 2.1.1.107). Catalysed by uroporphyrin-III C-methyltransferase: Fbal_0570; uroporphyrin-III C-methyltransferase: Fbal_3689.
7. Precorrin 2 => Sirohydrochlorin. Precorrin 2 + NAD+ <=> Sirohydrochlorin + NADH + H+ (R03947, EC 1.3.1.76). Catalysed by precorrin-2 dehydrogenase: Fbal_2772.
8. Sirohydrochlorin => Siroheme. Reaction R02864. No gene is listed for this step.

Further reactions
Cob(II)yrinate a,c diamide => Adenosyl cobyrinate a,c diamide. 2 ATP + 2 Cob(II)yrinate a,c diamide + [Reduced NADPH---hemoprotein reductase] <=> 2 Triphosphate + 2 Adenosyl cobyrinate a,c diamide + [Oxidized NADPH---hemoprotein reductase] (R12184, EC 2.5.1.17). Catalysed by cob(I)alamin adenosyltransferase: Fbal_3005; cob(I)alamin adenosyltransferase: Fbal_3012.
Adenosyl cobyrinate hexaamide => Adenosyl cobinamide. ATP + Adenosyl cobyrinate hexaamide + (R)-1-Aminopropan-2-ol <=> ADP + Orthophosphate + Adenosyl cobinamide (R07302, EC 6.3.1.10). Catalysed by adenosylcobinamide-phosphate synthase: Fbal_0649.
Adenosyl cobyrinate hexaamide => Adenosyl cobinamide phosphate. Adenosyl cobyrinate hexaamide + D-1-Aminopropan-2-ol O-phosphate + ATP <=> Adenosyl cobinamide phosphate + ADP + Orthophosphate (R06529, EC 6.3.1.10). Catalysed by adenosylcobinamide-phosphate synthase: Fbal_0649.
Coproporphyrin III => Fe-coproporphyrin III. Fe-coproporphyrin III + 2 H+ <=> Coproporphyrin III + Fe2+ (R11329, EC 4.99.1.9). Catalysed by protoporphyrin/coproporphyrin ferrochelatase: Fbal_1188.
Cob(I)yrinate a,c diamide => Adenosyl cobyrinate a,c diamide. Cob(I)yrinate a,c diamide + ATP <=> Adenosyl cobyrinate a,c diamide + Triphosphate (R05220, EC 2.5.1.17). Catalysed by cob(I)alamin adenosyltransferase: Fbal_3005; cob(I)alamin adenosyltransferase: Fbal_3012.
Uroporphyrinogen I => Coproporphyrinogen I. Uroporphyrinogen I <=> Coproporphyrinogen I + 4 CO2 (R04972, EC 4.1.1.37). Catalysed by uroporphyrinogen decarboxylase: Fbal_0378.
Fe2+ => Fe3+. Oxygen + 4 Fe2+ + 4 H+ <=> 4 Fe3+ + 2 H2O (R00078, EC 1.16.3.1). Catalysed by bacterioferritin: Fbal_0498.
Heme => Heme O. Heme + H2O + trans,trans-Farnesyl diphosphate <=> Heme O + Diphosphate (R07411, EC 2.5.1.141). Catalysed by heme o synthase: Fbal_0193.
Heme O => Heme A. Heme O + H2O + 2 Acceptor <=> Heme A + 2 Reduced acceptor (R07412, EC 1.17.99.9). Catalysed by heme a synthase: Fbal_0192.
Heme => Biliverdin-IX-delta + Fe2+. Heme + 3 Reduced acceptor + 3 Oxygen <=> Biliverdin-IX-delta + CO + Fe2+ + 3 Acceptor + 3 H2O (R11816, EC 1.14.99.58). Catalysed by heme oxygenase (biliverdin-IX-beta and delta-forming): Fbal_1234.
Heme => Biliverdin-IX-beta + Fe2+. Heme + 3 Reduced acceptor + 3 Oxygen <=> Biliverdin-IX-beta + CO + Fe2+ + 3 Acceptor + 3 H2O (R11817, EC 1.14.99.58). Catalysed by heme oxygenase (biliverdin-IX-beta and delta-forming): Fbal_1234.
Cob(I)alamin => Cobamide coenzyme. ATP + Cob(I)alamin <=> Triphosphate + Cobamide coenzyme (R01492, EC 2.5.1.17). Catalysed by cob(I)alamin adenosyltransferase: Fbal_3005; cob(I)alamin adenosyltransferase: Fbal_3012.
Cobinamide => Adenosyl cobinamide. ATP + Cobinamide <=> Triphosphate + Adenosyl cobinamide (R07268, EC 2.5.1.17). Catalysed by cob(I)alamin adenosyltransferase: Fbal_3005; cob(I)alamin adenosyltransferase: Fbal_3012.

Name of this pathway: Porphyrin metabolism - Ferrimonas balearica
KEGG pathway fbl00860
Class: Metabolism > Metabolism of cofactors and vitamins

Modules complete in this genome
Heme biosynthesis, plants and bacteria, glutamate => heme (M00121)
